Organism: Nesterenkonia natronophila. Proteins placed by automatic annotation (unreviewed entries).

Member: trehalose-phosphatase (EC 3.1.3.12). Genes: otsB (D3250_05090, A0A3A4FGU2)
  alpha,alpha-trehalose 6-phosphate + H2O = alpha,alpha-trehalose + phosphate [RHEA:23420]

Pathway: trehalose biosynthesis (glycan biosynthesis) in Nesterenkonia natronophila.
